Spina bifida
Organism: Rattus norvegicus. WikiPathways WP5150.
This pathway was inferred from Homo sapiens pathway WP5150.gpml (WP5150_r134569) with a 100.0% conversion rate.
Classified as: altered folate metabolic pathway; spina bifida; neural tube defect; folate metabolic pathway; neuroepithelial stem cell

This pathway explains how spina bifida occurs in development. Many genes in the pathway are known risk factors for spina bifida. The shortage of nucleotides in neuroepithelial cells slows the cellular replication leading to a "retarded" neural fold development.

Steps of the pathway:
- 5,10-Methylenetetrahydrofolate => THF (catalysed by Shmt1; PMID 24048206)
- 5,10-Methylenetetrahydrofolate => 10-Formyltetrahydrofolate (catalysed by Mthfd1; Rhea 23700; PMID 24048206)
- 5,10-Methylenetetrahydrofolate => 5,10-Methenyltetrahydrofolate (catalysed by Mthfd1; Rhea 22813; PMID 24048206)
- 10-Formyltetrahydrofolate => THF (catalysed by Mthfd1; Rhea 20221; PMID 24048206)
- 5,10-Methenyltetrahydrofolate => 5-Methyltetrahydrofolate (catalysed by Mthfr; Rhea 19817; PMID 24048206, 17470131)
- Tobacco Smoke Pollution is linked to AHCY
- Caffeine is linked to AHCY
- (Cobalamin, 5-Methyltetrahydrofolate) => (THF, Methylcobalamin) (catalysed by Mtrr; Rhea 14714; PMID 24048206)
- Methylcobalamin -> Methylcobalamin (dashed line)
- (Homocysteine, Methylcobalamin) => (Methionine, Cobalamin) (catalysed by Mtr; PMID 24048206)
- S-Adenosylhomocysteine => Homocysteine (catalysed by (Ahcyl2, AHCY))
- Homocysteine -> Homocysteine (dashed line)
- (2'-Deoxycytidine 5'-monophosphate(1−) residue, S-Adenosylmethionine) => (5-Methyl dCMP(1−) residue, S-Adenosylhomocysteine) (catalysed by (Dnmt1, Dnmt3c, Dnmt3a); Rhea 10280)
- Folic acid shortage -| Folic acid
- Folic acid -> THF (dashed line)
- Low methionine intake -| Methionine
- Methionine -> Methionine (dashed line)
- Methionine stimulates Protein synthesis (dashed line)
- Methionine => S-Adenosylmethionine (catalysed by (Mat1a, Mat2b))
- Methionine catalyses DNA synthesis (PMID 4001864)
- S-Adenosylmethionine catalyses DNA synthesis (PMID 4001864)
- DNA synthesis stimulates Cell proliferation
- Cell proliferation -| Spina bifida
- Protein synthesis stimulates Cell proliferation
- Alcohol intake -> Ethanol (dashed line)
- Ethanol -| Protein synthesis

Gene products (12): Mtr, Mthfr, Shmt1, Mthfd1, Mtrr, Mat1a, Dnmt1, Dnmt3c, Ahcyl2, Mat2b, Dnmt3a, Ahcy

Small molecules: Folic acid, 10-Formyltetrahydrofolate, 5,10-Methenyltetrahydrofolate, THF, Cobalamin, Ethanol, Homocysteine, 5,10-Methylenetetrahydrofolate, Methionine, 2'-Deoxycytidine 5'-monophosphate(1−) residue, Methylcobalamin, 5-Methyl dCMP(1−) residue, 5-Methyltetrahydrofolate, S-Adenosylhomocysteine, S-Adenosylmethionine

Diagram labels: Legend; Gene; conversion; Metabolite; inhibition; catalyzation; Physiological damage; Cellular process or pathway; causation; Disease; stimulation; association; Toxin
Notes on components:
- Alcohol intake: FOODON:00001579 (Other)
Literature for components:
- Protein synthesis: PMID 17470131
- Dnmt1: PMID 17389618
- S-Adenosylhomocysteine: PMID 17389618
- S-Adenosylmethionine: PMID 17389618
References:
- Boch J et al. (1996) Synthesis of the osmoprotectant glycine betaine in Bacillus subtilis: characterization of the gbsAB genes. J Bacteriol. PMID 8752328
- Blom HJ et al. (2006) Neural tube defects and folate: case far from closed. Nat Rev Neurosci. PMID 16924261
- Sourial NA et al. (1985) Role of S-adenosylmethionine in DNA synthesis and haemopoiesis. Scand J Haematol. PMID 4001864
- Kibar Z et al. (2007) Toward understanding the genetic basis of neural tube defects. Clin Genet. PMID 17470131
- Hazra A et al. (2007) Twenty-four non-synonymous polymorphisms in the one-carbon metabolic pathway and risk of colorectal adenoma in the Nurses' Health Study. Carcinogenesis. PMID 17389618
- Michiel Adriaens et al. One-Carbon metabolism (Homo Sapiens) https://www.wikipathways.org/index.php/Pathway:WP241.
- Imbard A et al. (2013) Neural tube defects, folic acid and methylation. Int J Environ Res Public Health. PMID 24048206